L-isoleucine biosynthesis in Deinococcus gobiensis I-0

Class: Amino-acid biosynthesis. Proteins placed by automatic annotation (unreviewed entries).

Sub-pathway: 2-oxobutanoate from L-threonine
Step 1 of 1: threonine ammonia-lyase (EC 4.3.1.19). Genes: ilvA (DGo_CA2414, H8H029)
  L-threonine = 2-oxobutanoate + NH4(+) [RHEA:22108]

Sub-pathway: L-isoleucine from 2-oxobutanoate
Step 1 of 4: acetolactate synthase (EC 2.2.1.6). Genes: DGo_CA1927 (H8GXC5), ilvN (DGo_CA1928, H8GXC6)
  2 pyruvate + H(+) = (2S)-2-acetolactate + CO2 [RHEA:25249]
Step 2 of 4: ketol-acid reductoisomerase (NADP(+)) (EC 1.1.1.86); ketol-acid reductoisomerase [NAD(P)(+)] (EC 1.1.1.383). Genes: ilvC (DGo_CA1929, H8GXC7)
  (2R)-2,3-dihydroxy-3-methylbutanoate + NADP(+) = (2S)-2-acetolactate + NADPH + H(+) [RHEA:22068]
  (2R,3R)-2,3-dihydroxy-3-methylpentanoate + NADP(+) = (S)-2-ethyl-2-hydroxy-3-oxobutanoate + NADPH + H(+) [RHEA:13493]
Step 3 of 4: dihydroxy-acid dehydratase (EC 4.2.1.9). Genes: ilvD (DGo_CA1492, H8GU95), ilvD (DGo_CA0595, H8GWQ2)
  (2R)-2,3-dihydroxy-3-methylbutanoate = 3-methyl-2-oxobutanoate + H2O [RHEA:24809]
  (2R,3R)-2,3-dihydroxy-3-methylpentanoate = (S)-3-methyl-2-oxopentanoate + H2O [RHEA:27694]
Step 4 of 4: branched-chain-amino-acid transaminase (EC 2.6.1.42). Genes: ilvE (DGo_CA1442, H8GTP1)
  L-valine + 2-oxoglutarate = 3-methyl-2-oxobutanoate + L-glutamate [RHEA:24813]
  L-isoleucine + 2-oxoglutarate = (S)-3-methyl-2-oxopentanoate + L-glutamate [RHEA:24801]
  L-leucine + 2-oxoglutarate = 4-methyl-2-oxopentanoate + L-glutamate [RHEA:18321]
